One subsystem of EMBL GEMs Bacillus dielmoensis, a genome-scale metabolic model of Bacillus dielmoensis: 5 reactions and 14 genes.
The model file names no subsystems; reactions are grouped by the subsystem or pathway that their identifiers have in BiGG, VMH, KEGG or MetaCyc, so a group may be only a fragment of its pathway.

1. FMN reductase  NADPH dependent
   FMN + H+ + NADPH → NADP+ + Flavin mononucleotide reduced  (cytosol)
   Genes: WP_042455090.1

2. Menaquinol oxidase  71 protons
   2 H+ [cytosol] + 0.5 O2 [cytosol] + Menaquinol 7 [cytosol] → H2O [cytosol] + 2 H+ [extracellular space] + Menaquinone 7 [cytosol]
   Genes: (WP_042457664.1 and WP_042457667.1) or (WP_042460783.1 and WP_042460786.1)

3. NADH dehydrogenase  Menaquinone 7  no proton
   H+ + NADH + Menaquinone 7 → NAD+ + Menaquinol 7  (cytosol)
   Genes: WP_042461181.1 or WP_042461191.1

4. Menauinol oxidase  72 protons
   4 H+ [cytosol] + 0.5 O2 [cytosol] + Menaquinol 7 [cytosol] → H2O [cytosol] + 4 H+ [extracellular space] + Menaquinone 7 [cytosol]
   Genes: WP_042463851.1 and WP_042463854.1 and WP_042463856.1 and WP_042463858.1

5. Nitrate reductase
   2 H+ [cytosol] + Nitrate [cytosol] + Menaquinol 7 [cytosol] → H2O [cytosol] + Nitrite [cytosol] + 2 H+ [extracellular space] + Menaquinone 7 [cytosol]
   Genes: WP_042463226.1 and WP_042463229.1 and WP_042463231.1

Subsystem: Membrane bioenergetics